Thiamine diphosphate biosynthesis in Desulfocurvibacter africanus subsp. africanus str. Walvis Bay

Class: Cofactor biosynthesis. Proteins placed by automatic annotation (unreviewed entries).

Sub-pathway: 4-methyl-5-(2-phosphoethyl)-thiazole from 5-(2-hydroxyethyl)-4-methylthiazole
Step 1 of 1: hydroxyethylthiazole kinase (EC 2.7.1.50). Genes: thiM (Desaf_0519, F3YVR4)
  5-(2-hydroxyethyl)-4-methylthiazole + ATP = 4-methyl-5-(2-phosphooxyethyl)-thiazole + ADP + H(+) [RHEA:24212]

Sub-pathway: thiamine phosphate from 4-amino-2-methyl-5-diphosphomethylpyrimidine and 4-methyl-5-(2-phosphoethyl)-thiazole
Step 1 of 1: thiamine phosphate synthase (EC 2.5.1.3). Genes: thiE (Desaf_3315, F3Z463)
  2-[(2R,5Z)-2-carboxy-4-methylthiazol-5(2H)-ylidene]ethyl phosphate + 4-amino-2-methyl-5-(diphosphooxymethyl)pyrimidine + 2 H(+) = thiamine phosphate + CO2 + diphosphate [RHEA:47844]
  4-methyl-5-(2-phosphooxyethyl)-thiazole + 4-amino-2-methyl-5-(diphosphooxymethyl)pyrimidine + H(+) = thiamine phosphate + diphosphate [RHEA:22328]
  2-(2-carboxy-4-methylthiazol-5-yl)ethyl phosphate + 4-amino-2-methyl-5-(diphosphooxymethyl)pyrimidine + 2 H(+) = thiamine phosphate + CO2 + diphosphate [RHEA:47848]
Step 1 of 1: thiamine phosphate synthase (EC 2.5.1.3). Genes: thiE (Desaf_0993, F3YWF5)
  2-(2-carboxy-4-methylthiazol-5-yl)ethyl phosphate + 4-amino-2-methyl-5-(diphosphooxymethyl)pyrimidine + 2 H(+) = thiamine phosphate + CO2 + diphosphate [RHEA:47848]
  2-[(2R,5Z)-2-carboxy-4-methylthiazol-5(2H)-ylidene]ethyl phosphate + 4-amino-2-methyl-5-(diphosphooxymethyl)pyrimidine + 2 H(+) = thiamine phosphate + CO2 + diphosphate [RHEA:47844]
  4-methyl-5-(2-phosphooxyethyl)-thiazole + 4-amino-2-methyl-5-(diphosphooxymethyl)pyrimidine + H(+) = thiamine phosphate + diphosphate [RHEA:22328]

Sub-pathway: thiamine diphosphate from thiamine phosphate
Step 1 of 1: thiamine-phosphate kinase (EC 2.7.4.16). Genes: thiL (Desaf_0590, F3YUI9)
  thiamine phosphate + ATP = thiamine diphosphate + ADP [RHEA:15913]

Not placed at a step:
Member: sulfide-dependent adenosine diphosphate thiazole synthase (EC 2.4.2.59). Genes: thi4 (Desaf_0994, F3YWF6)
  hydrogen sulfide + glycine + NAD(+) = ADP-5-ethyl-4-methylthiazole-2-carboxylate + nicotinamide + 3 H2O + H(+) [RHEA:55704]
Other members. Genes: Desaf_2787 (F3Z197)
